A KEGG organism pathway
Organism: Phodopus roborovskii (desert hamster) (Eukaryotes > Animals > Mammals > Rodents) (part 2 of 2)
Projected from a reference pathway through KEGG orthologs, so not all of it need apply to this organism.

## Genes
127221979: olfactory receptor 4C15 [K04257]
127221980: olfactory receptor 4C16 [K04257]
127221983: olfactory receptor 4C16-like [K04257]
127221984: olfactory receptor 4P4 [K04257]
127221985: olfactory receptor 4C11 [K04257]
127221986: olfactory receptor 4C46-like [K04257]
127221987: olfactory receptor 4P4 [K04257]
127221988: olfactory receptor 4C16 [K04257]
127221990: olfactory receptor 4S2 [K04257]
127221991: olfactory receptor 4P4 [K04257]
127221992: olfactory receptor 4C46-like [K04257]
127221993: olfactory receptor 4C6 [K04257]
127221995: olfactory receptor 4S2-like [K04257]
127221998: olfactory receptor 140 [K04257]
127222000: olfactory receptor 4C11 [K04257]
127222001: olfactory receptor 4C46-like [K04257]
127222002: olfactory receptor 4P4 [K04257]
127222003: olfactory receptor 4P4 [K04257]
127222005: olfactory receptor 1165 [K04257]
127222006: olfactory receptor 5D13 [K04257]
127222007: olfactory receptor 1165 [K04257]
127222010: olfactory receptor 5D18 [K04257]
127222012: olfactory receptor 5L1 [K04257]
127222014: olfactory receptor 5D16 [K04257]
127222015: olfactory receptor 5W2 [K04257]
127222016: olfactory receptor 5W2 [K04257]
127222017: olfactory receptor 10AG1 [K04257]
127222018: olfactory receptor 10AG1 [K04257]
127222019: olfactory receptor 5W2 [K04257]
127222020: olfactory receptor 5I1 [K04257]
127222023: olfactory receptor 5W2-like [K04257]
127222024: olfactory receptor 5W2 [K04257]
127222025: olfactory receptor 5W2 [K04257]
127222027: LOW QUALITY PROTEIN: olfactory receptor 10AG1-like [K04257]
127222030: olfactory receptor 10AG1 [K04257]
127222031: olfactory receptor 10AG1 [K04257]
127222032: olfactory receptor 10AG1 [K04257]
127222033: olfactory receptor 5AS1 [K04257]
127222034: olfactory receptor 1052 [K04257]
127222035: olfactory receptor 1052-like [K04257]
127222037: olfactory receptor 1052 [K04257]
127222038: olfactory receptor 1052-like [K04257]
127222040: olfactory receptor 8I2 [K04257]
127222041: olfactory receptor 141 [K04257]
127222042: olfactory receptor 8H1 [K04257]
127222043: olfactory receptor 8H1 [K04257]
127222045: olfactory receptor 1094 [K04257]
127222046: olfactory receptor 141 [K04257]
127222047: olfactory receptor 8H1 [K04257]
127222048: olfactory receptor 5T3 [K04257]
127222049: olfactory receptor 8K3 [K04257]
127222050: olfactory receptor 8K3 [K04257]
127222052: olfactory receptor 1086 [K04257]
127222053: olfactory receptor 8K3 [K04257]
127222054: olfactory receptor 8K3 [K04257]
127222055: olfactory receptor 8K3 [K04257]
127222056: olfactory receptor 8K3 [K04257]
127222057: LOW QUALITY PROTEIN: olfactory receptor 8J3-like [K04257]
127222058: olfactory receptor 8K3 [K04257]
127222060: olfactory receptor 8K3 [K04257]
127222061: olfactory receptor 8K5 [K04257]
127222062: olfactory receptor 1052 [K04257]
127222063: olfactory receptor 8K5 [K04257]
127222064: olfactory receptor 8K5 [K04257]
127222065: olfactory receptor 8K3 [K04257]
127222066: olfactory receptor 8K1 [K04257]
127222068: olfactory receptor 8J3 [K04257]
127222069: olfactory receptor 1044 [K04257]
127222070: olfactory receptor 1044 [K04257]
127222072: olfactory receptor 5AL1 [K04257]
127222073: olfactory receptor 5AL1 [K04257]
127222075: olfactory receptor 1038 [K04257]
127222077: olfactory receptor 1038 [K04257]
127222146: olfactory receptor 1L8 [K04257]
127222147: olfactory receptor 1L6 [K04257]
127222148: olfactory receptor 1L6 [K04257]
127222264: olfactory receptor 4A5 [K04257]
127222266: olfactory receptor 4A16 [K04257]
127222268: LOW QUALITY PROTEIN: olfactory receptor 4A8-like [K04257]
127222269: olfactory receptor 4A47 [K04257]
127222270: olfactory receptor 4X2 [K04257]
127222272: olfactory receptor 4C13 [K04257]
127222273: olfactory receptor 4B1 [K04257]
127222274: olfactory receptor 4X1 [K04257]
127222275: olfactory receptor 142 [K04257]
127222276: olfactory receptor 4C46 [K04257]
127222277: olfactory receptor 4A5 [K04257]
127222278: olfactory receptor 4C5 [K04257]
127222280: olfactory receptor 4C12 [K04257]
127222281: olfactory receptor 4B1 [K04257]
127222282: olfactory receptor 140 [K04257]
127222283: LOW QUALITY PROTEIN: olfactory receptor 142-like [K04257]
127222285: olfactory receptor 4A8-like [K04257]
127222288: olfactory receptor 4C12-like [K04257]
127222289: olfactory receptor 4C45 [K04257]
127222290: LOW QUALITY PROTEIN: olfactory receptor 4C3-like [K04257]
127222291: olfactory receptor 4A15 [K04257]
127222292: olfactory receptor 4C12 [K04257]
127222302: olfactory receptor 1020 [K04257]
127222303: olfactory receptor 1009 [K04257]
127222305: LOW QUALITY PROTEIN: olfactory receptor 5G3-like [K04257]
127222306: olfactory receptor 1030 [K04257]
127222307: olfactory receptor 9G4 [K04257]
127222308: olfactory receptor 5M10 [K04257]
127222309: olfactory receptor 9G4 [K04257]
127222310: olfactory receptor 1013 [K04257]
127222311: olfactory receptor 1013 [K04257]
127222312: putative olfactory receptor 2B8 [K04257]
127222313: putative olfactory receptor 5AK3 [K04257]
127222314: olfactory receptor 1019 [K04257]
127222315: olfactory receptor 1030 [K04257]
127222316: olfactory receptor 5M10 [K04257]
127222317: olfactory receptor 1013 [K04257]
127222318: olfactory receptor 5AK2 [K04257]
127222319: olfactory receptor 5AK2 [K04257]
127222320: olfactory receptor 1013 [K04257]
127222322: olfactory receptor 1013 [K04257]
127222834: olfactory receptor 50 [K04257]
127222835: olfactory receptor 50 [K04257]
127222836: LOW QUALITY PROTEIN: olfactory receptor 50-like [K04257]
127222837: olfactory receptor 1N1 [K04257]
127223289: LOW QUALITY PROTEIN: olfactory receptor 10J1-like [K04257]
127223293: olfactory receptor 6N2 [K04257]
127223295: olfactory receptor 6K2 [K04257]
127223296: olfactory receptor 10X1-like [K04257]
127223552: olfactory receptor 1A1-like [K04257]
127223615: olfactory receptor 10J3 [K04257]
127223616: olfactory receptor 10J3 [K04257]
127223617: olfactory receptor 10J1 [K04257]
127223618: olfactory receptor 10J1 [K04257]
127223619: olfactory receptor 10J1 [K04257]
127223620: olfactory receptor 16 [K04257]
127223639: olfactory receptor 6Y1 [K04257]
127223640: olfactory receptor 6K6 [K04257]
127223641: olfactory receptor 6P1 [K04257]
127223642: olfactory receptor 6N2 [K04257]
127223643: olfactory receptor 6K3 [K04257]
127223644: olfactory receptor 6K3 [K04257]
127223646: olfactory receptor 10Z1 [K04257]
127223647: olfactory receptor 6N2 [K04257]
127223648: olfactory receptor 6N1 [K04257]
127223649: olfactory receptor 10X1 [K04257]
127223879: olfactory receptor 12D3 [K04257]
127223880: olfactory receptor 5V1 [K04257]
127223881: olfactory receptor 14J1 [K04257]
127223882: olfactory receptor 14J1-like [K04257]
127223883: olfactory receptor 14J1 [K04257]
127224356: olfactory receptor 1P1 [K04257]
127224390: olfactory receptor 11A1 [K04257]
127224391: olfactory receptor 2H2 [K04257]
127224392: olfactory receptor 2H2 [K04257]
127224393: olfactory receptor 2H1 [K04257]
127224394: olfactory receptor 10C1 [K04257]
127224395: olfactory receptor 2H2 [K04257]
127224396: olfactory receptor 1361 [K04257]
127224397: olfactory receptor 12D1 [K04257]
127224398: olfactory receptor 12D1 [K04257]
127224421: LOW QUALITY PROTEIN: olfactory receptor 12D2-like [K04257]
127224561: olfactory receptor 13C2 [K04257]
127224562: olfactory receptor 13J1 [K04257]
127224565: olfactory receptor 13C7 [K04257]
127224566: olfactory receptor 13C7 [K04257]
127224654: olfactory receptor 13C3 [K04257]
127224655: olfactory receptor 13C8 [K04257]
127224656: olfactory receptor 13C9 [K04257]
127224657: olfactory receptor 13D1 [K04257]
127224665: olfactory receptor 13F1 [K04257]
127224666: olfactory receptor 13C8-like [K04257]
127224729: LOW QUALITY PROTEIN: olfactory receptor 2K2-like [K04257]
127225035: olfactory receptor 2A12 [K04257]
127225036: olfactory receptor 2D2 [K04257]
127225037: olfactory receptor 2A12 [K04257]
127225038: olfactory receptor 2A2 [K04257]
127225039: putative olfactory receptor 2B3 [K04257]
127225040: olfactory receptor 2A12 [K04257]
127225070: olfactory receptor 2B6 [K04257]
127225071: LOW QUALITY PROTEIN: olfactory receptor 2A12-like [K04257]
127225073: olfactory receptor 2D2-like [K04257]
127225074: LOW QUALITY PROTEIN: olfactory receptor 2A12-like [K04257]
127225175: olfactory receptor 3A1 [K04257]
127225581: olfactory receptor 8S1 [K04257]
127225583: olfactory receptor 8S1 [K04257]
127225585: olfactory receptor 8S1 [K04257]
127225586: olfactory receptor 8S1 [K04257]
127225643: olfactory receptor 10AD1 [K04257]
127225645: olfactory receptor 10AD1 [K04257]
127225646: olfactory receptor 10AD1 [K04257]
127225756: LOW QUALITY PROTEIN: olfactory receptor 13C7-like [K04257]
127225764: olfactory receptor 13C7-like [K04257]
127225945: LOW QUALITY PROTEIN: olfactory receptor 2K2-like [K04257]
127225951: olfactory receptor 3A2 [K04257]
127226216: olfactory receptor 8S1 [K04257]
Or5bs1 (127226217): LOW QUALITY PROTEIN: olfactory receptor 8S1 [K04257]
127226218: olfactory receptor 11A1 [K04257]
127226591: olfactory receptor 12 [K04257]
127226705: olfactory receptor 12 [K04257]
127226706: olfactory receptor 12 [K04257]
127226710: olfactory receptor 12 [K04257]
127226711: olfactory receptor 12 [K04257]
127226712: olfactory receptor 6B2 [K04257]
127226713: olfactory receptor 6B2 [K04257]
127226714: olfactory receptor 6B2 [K04257]
127226829: olfactory receptor 2M3 [K04257]
127226830: olfactory receptor 2AJ1 [K04257]
127227040: LOW QUALITY PROTEIN: olfactory receptor 1571-like [K04257]
127227129: LOW QUALITY PROTEIN: olfactory receptor 5A1-like [K04257]
127227130: olfactory receptor 2L13 [K04257]
127227131: olfactory receptor 2L8 [K04257]
127227135: olfactory receptor 2L13-like [K04257]
127227139: olfactory receptor 4D10 [K04257]
127227151: olfactory receptor 4D9 [K04257]
127227160: olfactory receptor 4D6 [K04257]
127227308: olfactory receptor 5K1 [K04257]
127227309: olfactory receptor 5K3 [K04257]
127227312: olfactory receptor 5K1 [K04257]
127227313: olfactory receptor Olfr180 [K04257]
127227332: olfactory receptor 6F1 [K04257]
127227338: olfactory receptor 183 [K04257]
127227339: olfactory receptor 183 [K04257]
127227341: olfactory receptor 5H8-like [K04257]
127227342: olfactory receptor 186 [K04257]
127227344: olfactory receptor 187 [K04257]
127227345: olfactory receptor 181 [K04257]
127227346: olfactory receptor 5H2 [K04257]
127227347: olfactory receptor 187 [K04257]
127227349: olfactory receptor 5K3 [K04257]
127227350: olfactory receptor 187 [K04257]
127227351: olfactory receptor 187 [K04257]
127227352: olfactory receptor 5AC1 [K04257]
127227355: olfactory receptor 5AC1 [K04257]
127227357: olfactory receptor 5AC1 [K04257]
127227358: olfactory receptor 5AC1 [K04257]
127227359: olfactory receptor 5AC1 [K04257]
127227360: olfactory receptor 5AC1-like [K04257]
127227361: olfactory receptor 5AC1 [K04257]
127227362: olfactory receptor 5AC1-like [K04257]
127227363: olfactory receptor 5AC1 [K04257]
127227438: olfactory receptor 13G1 [K04257]
127227445: olfactory receptor 6F1 [K04257]
127227453: olfactory receptor 14A2 [K04257]
127227460: olfactory receptor 14A2 [K04257]
127227595: olfactory receptor 51M1 [K04257]
127227597: olfactory receptor 51I1 [K04257]
127227598: olfactory receptor 52D1-like [K04257]
127227600: olfactory receptor 52D1 [K04257]
127227603: olfactory receptor 52D1-like [K04257]
127227604: LOW QUALITY PROTEIN: olfactory receptor 52H1-like [K04257]
127227605: LOW QUALITY PROTEIN: olfactory receptor 52B6 [K04257]
127227607: putative olfactory receptor 56B2 [K04257]
127227609: LOW QUALITY PROTEIN: olfactory receptor 52E8-like [K04257]
127227615: olfactory receptor 2D3 [K04257]
127227617: olfactory receptor 6 [K04257]
127227623: olfactory receptor 473 [K04257]
127227624: olfactory receptor 473-like [K04257]
127227625: olfactory receptor 1030 [K04257]
127227633: LOW QUALITY PROTEIN: olfactory receptor 4D6-like [K04257]
127227644: olfactory receptor 4D9-like [K04257]
127227654: olfactory receptor 52K1 [K04257]
127227655: olfactory receptor 4D10 [K04257]
127227656: LOW QUALITY PROTEIN: olfactory receptor 51G2-like [K04257]
127227657: olfactory receptor 51G2 [K04257]
127227658: olfactory receptor 51I1 [K04257]
127227659: olfactory receptor 51I1 [K04257]
127227660: olfactory receptor 51I2 [K04257]
127227661: LOW QUALITY PROTEIN: olfactory receptor 51I2-like [K04257]
127227662: olfactory receptor 51I2 [K04257]
127227663: olfactory receptor 51I2 [K04257]
127227664: olfactory receptor 52H1 [K04257]
127227665: LOW QUALITY PROTEIN: olfactory receptor 52H1-like [K04257]
127227666: olfactory receptor 4D10-like [K04257]
127227667: olfactory receptor 52D1 [K04257]
127227668: olfactory receptor 52D1 [K04257]
127227669: olfactory receptor 52P1 [K04257]
127227670: olfactory receptor 52P1 [K04257]
127227671: LOW QUALITY PROTEIN: olfactory receptor 56B1-like [K04257]
127227672: olfactory receptor 52N4 [K04257]
127227673: LOW QUALITY PROTEIN: putative olfactory receptor 56B2 [K04257]
127227674: olfactory receptor 52N2 [K04257]
127227675: olfactory receptor 52E8 [K04257]
127227676: olfactory receptor 52E5 [K04257]
127227678: olfactory receptor 56A3 [K04257]
127227679: olfactory receptor 56A4 [K04257]
127227680: olfactory receptor 56A4 [K04257]
127227681: olfactory receptor 52L1 [K04257]
127227682: olfactory receptor 52K1 [K04257]
127227683: LOW QUALITY PROTEIN: olfactory receptor 688 [K04257]
127227684: olfactory receptor 52B2 [K04257]
127227685: olfactory receptor 52W1 [K04257]
127227718: olfactory receptor 226 [K04257]
127227719: LOW QUALITY PROTEIN: olfactory receptor 13G1-like [K04257]
127227720: olfactory receptor 13A1 [K04257]
127227721: olfactory receptor 13G1 [K04257]
127227722: olfactory receptor 13G1 [K04257]
127227724: olfactory receptor 13A1 [K04257]
127227726: olfactory receptor 13G1-like [K04257]
127227727: olfactory receptor 13G1-like [K04257]
127227729: LOW QUALITY PROTEIN: olfactory receptor 13A1-like [K04257]
127227730: olfactory receptor 13A1 [K04257]
127227759: olfactory receptor 10V1 [K04257]
127227760: olfactory receptor 10V1 [K04257]
127227761: olfactory receptor 10V1 [K04257]
127227764: olfactory receptor 5B12 [K04257]
127227765: olfactory receptor 5B12 [K04257]
127227767: olfactory receptor 5B3 [K04257]
127227768: olfactory receptor 5B3 [K04257]
127227769: olfactory receptor 5B12 [K04257]
127227770: LOW QUALITY PROTEIN: olfactory receptor 5B17-like [K04257]
127227771: olfactory receptor 10W1 [K04257]
127227772: olfactory receptor 10Q1 [K04257]
127227773: olfactory receptor 1S1 [K04257]
127227774: olfactory receptor 9Q2 [K04257]
127227775: olfactory receptor 9Q1-like [K04257]
127227776: olfactory receptor 9I1 [K04257]
127227801: olfactory receptor 226 [K04257]
127227805: olfactory receptor 13A1 [K04257]
127227814: LOW QUALITY PROTEIN: olfactory receptor 5B3-like [K04257]
127227846: LOW QUALITY PROTEIN: olfactory receptor 9I1-like [K04257]
127227848: olfactory receptor 5A1 [K04257]
127227850: olfactory receptor 5AN1-like [K04257]
127227851: olfactory receptor 5AN1 [K04257]
127227854: olfactory receptor 5A1 [K04257]
127227857: olfactory receptor 9Q1 [K04257]
127227858: olfactory receptor 5B2 [K04257]
127227859: olfactory receptor 5B3 [K04257]
127227861: olfactory receptor 5B3 [K04257]
127227863: olfactory receptor 5B17-like [K04257]
127227865: olfactory receptor 5B12 [K04257]
127227866: olfactory receptor 5B12 [K04257]
127227868: LOW QUALITY PROTEIN: olfactory receptor 9Q2-like [K04257]
127227870: olfactory receptor 9I1 [K04257]
127227879: olfactory receptor 1S1-like [K04257]
127227887: LOW QUALITY PROTEIN: olfactory receptor 10Q1-like [K04257]
127227890: olfactory receptor 10Q1-like [K04257]
127227962: olfactory receptor 2AT4 [K04257]
127228016: olfactory receptor 51D1 [K04257]
127228017: olfactory receptor 51S1 [K04257]
127228018: olfactory receptor 52I2-like [K04257]
127228019: olfactory receptor 51E2 [K04257]
127228020: olfactory receptor 51I2 [K04257]
127228021: olfactory receptor 51G2 [K04257]
127228022: olfactory receptor 51H1 [K04257]
127228023: olfactory receptor 51G2 [K04257]
127228024: olfactory receptor 51E1 [K04257]
127228025: olfactory receptor 52E2 [K04257]
127228026: olfactory receptor 51I2-like [K04257]
127228027: olfactory receptor 52K1 [K04257]
127228028: olfactory receptor 52B4 [K04257]
127228029: olfactory receptor 51H1 [K04257]
127228030: olfactory receptor 51G2 [K04257]
127228031: LOW QUALITY PROTEIN: olfactory receptor 52M1-like [K04257]
127228032: olfactory receptor 52A1 [K04257]
127228033: olfactory receptor 51L1 [K04257]
127228034: olfactory receptor 52P1 [K04257]
127228036: olfactory receptor 51F2 [K04257]
127228037: olfactory receptor 51F2 [K04257]
127228038: olfactory receptor 52B4 [K04257]
127228039: olfactory receptor 52E4 [K04257]
127228040: olfactory receptor 51A4 [K04257]
127228041: olfactory receptor 51G2 [K04257]
127228042: olfactory receptor 51G2 [K04257]
127228044: olfactory receptor 51A7 [K04257]
127228045: olfactory receptor 52J3 [K04257]
127228046: olfactory receptor 52J3 [K04257]
127228047: LOW QUALITY PROTEIN: olfactory receptor 51A4-like [K04257]
127228050: olfactory receptor 52K1-like [K04257]
127228051: olfactory receptor 51T1 [K04257]
127228052: olfactory receptor 52I2 [K04257]
127228053: olfactory receptor 52M1 [K04257]
127228054: olfactory receptor 52R1 [K04257]
127228057: olfactory receptor 51Q1 [K04257]
127228058: olfactory receptor 52Z1P [K04257]
127228059: olfactory receptor 52Z1P [K04257]
127228061: olfactory receptor 51G2 [K04257]
127228062: olfactory receptor 52Z1P [K04257]
127228063: olfactory receptor 51J1 [K04257]
127228064: olfactory receptor 52A5 [K04257]
127228065: olfactory receptor 52A5 [K04257]
127228066: LOW QUALITY PROTEIN: olfactory receptor 51B6-like [K04257]
127228067: olfactory receptor 51L1 [K04257]
127228068: olfactory receptor 51B6 [K04257]
127228069: LOW QUALITY PROTEIN: olfactory receptor 51B6-like [K04257]
127228070: olfactory receptor 51V1 [K04257]
127228072: olfactory receptor 52P1 [K04257]
127228080: olfactory receptor 51B2 [K04257]
127228087: olfactory receptor 52H1 [K04257]
127228088: olfactory receptor 52H1-like [K04257]
127228126: olfactory receptor 226 [K04257]
127228127: olfactory receptor 10A3 [K04257]
127228128: olfactory receptor 10A2 [K04257]
127228129: olfactory receptor 10A5 [K04257]
127228130: olfactory receptor 10T2 [K04257]
127228131: olfactory receptor 6 [K04257]
127228132: olfactory receptor 10T2 [K04257]
127228133: olfactory receptor 2AG2 [K04257]
127228134: olfactory receptor 2AG1 [K04257]
127228136: olfactory receptor 2AG1 [K04257]
127228137: olfactory receptor 2AG1 [K04257]
127228138: olfactory receptor 2AG1 [K04257]
127228139: olfactory receptor 2AG2 [K04257]
127228140: olfactory receptor 2AG1 [K04257]
127228141: olfactory receptor 2AG2 [K04257]
127228142: olfactory receptor 2D2 [K04257]
127228143: olfactory receptor 10A4 [K04257]
127228144: olfactory receptor 2AG1 [K04257]
127228145: olfactory receptor 502 [K04257]
127228147: olfactory receptor 490 [K04257]
127228148: olfactory receptor 502 [K04257]
127228149: olfactory receptor 502 [K04257]
127228150: olfactory receptor 494 [K04257]
127228151: olfactory receptor 469 [K04257]
127228152: olfactory receptor 478 [K04257]
127228153: LOW QUALITY PROTEIN: olfactory receptor 478-like [K04257]
127228154: olfactory receptor 10A3 [K04257]
127228155: olfactory receptor 481 [K04257]
127228156: olfactory receptor 481-like [K04257]
127228157: olfactory receptor 481 [K04257]
127228159: olfactory receptor 2D3 [K04257]
127228160: olfactory receptor 2AG1 [K04257]
127228161: olfactory receptor 2D3 [K04257]
127228162: olfactory receptor 2D3 [K04257]
127228163: olfactory receptor 2D3-like [K04257]
127228165: olfactory receptor 491 [K04257]
127228170: olfactory receptor 2D3 [K04257]
127228171: olfactory receptor 508 [K04257]
127228172: olfactory receptor 10A6 [K04257]
127228173: olfactory receptor 477 [K04257]
127228894: olfactory receptor 5A2 [K04257]
127228895: olfactory receptor 1440 [K04257]
127228899: olfactory receptor 5AN1 [K04257]
127228901: LOW QUALITY PROTEIN: olfactory receptor 4D11-like [K04257]
127228902: olfactory receptor 10V1 [K04257]
127228903: olfactory receptor 4D9-like [K04257]
127228908: olfactory receptor 5B3 [K04257]
127228909: olfactory receptor 5B3 [K04257]
127228921: LOW QUALITY PROTEIN: olfactory receptor 5C1-like [K04257]
127228934: olfactory receptor 2AT4 [K04257]
127228939: olfactory receptor 52B4 [K04257]
127228942: LOW QUALITY PROTEIN: olfactory receptor 51F2-like [K04257]
127228945: olfactory receptor 51G1 [K04257]
127228946: olfactory receptor 52R1-like [K04257]
127228947: olfactory receptor 52R1-like [K04257]
127228950: olfactory receptor 52D1 [K04257]
127228951: olfactory receptor 52A1 [K04257]
127228952: olfactory receptor 52A5 [K04257]
127228955: olfactory receptor 52D1 [K04257]
127228956: olfactory receptor 51I2 [K04257]
127229395: putative olfactory receptor 14L1 [K04257]
127229430: olfactory receptor 12 [K04257]
127229539: putative olfactory receptor 2W6 [K04257]
127229541: olfactory receptor 2B2 [K04257]
127229542: olfactory receptor 2B2-like [K04257]
127229543: olfactory receptor 2B2-like [K04257]
127229544: putative olfactory receptor 2B8 [K04257]
127229545: putative olfactory receptor 2W6 [K04257]
127229567: olfactory receptor 11 [K04257]
127229568: olfactory receptor 2W3 [K04257]
127229607: putative olfactory receptor 1F12P [K04257]
127229621: olfactory receptor 2B11 [K04257]
127229626: putative olfactory receptor 2W6 [K04257]
127229628: olfactory receptor 2W1 [K04257]
127229629: olfactory receptor 2B11 [K04257]
127229858: olfactory receptor 10K2 [K04257]
127229959: olfactory receptor 7C1 [K04257]
127230520: olfactory receptor 49 [K04257]
127231250: olfactory receptor 145 [K04257]
127231251: olfactory receptor 145 [K04257]
127231252: olfactory receptor 145 [K04257]
127231260: olfactory receptor 145 [K04257]
127231263: olfactory receptor 145 [K04257]
127231270: olfactory receptor 8B8 [K04257]
127231275: olfactory receptor 145 [K04257]
127231287: olfactory receptor 8B3-like [K04257]
127231288: olfactory receptor 149 [K04257]
127231290: olfactory receptor 150 [K04257]
127231292: olfactory receptor 145 [K04257]
127231301: olfactory receptor 8B3 [K04257]
127231302: olfactory receptor 150 [K04257]
127231303: olfactory receptor 1537 [K04257]
127231310: putative olfactory receptor 8G3 [K04257]
127231313: olfactory receptor 8D2 [K04257]
127231315: olfactory receptor 150 [K04257]
127231336: olfactory receptor 150 [K04257]
127231346: olfactory receptor 1537-like [K04257]
127231356: LOW QUALITY PROTEIN: olfactory receptor 8B3-like [K04257]
127231376: olfactory receptor 150-like [K04257]
127231391: olfactory receptor 150 [K04257]
127231392: olfactory receptor 10S1 [K04257]
127231393: olfactory receptor 4D5 [K04257]
127231410: olfactory receptor 143 [K04257]
127231422: olfactory receptor 143 [K04257]
127231426: putative olfactory receptor 10D4 [K04257]
127231427: LOW QUALITY PROTEIN: olfactory receptor 143-like [K04257]
127231429: olfactory receptor 143 [K04257]
127231432: LOW QUALITY PROTEIN: olfactory receptor 958-like [K04257]
127231433: olfactory receptor 149 [K04257]
127231435: olfactory receptor 143 [K04257]
127231436: olfactory receptor 143 [K04257]
127231441: olfactory receptor 143 [K04257]
127231442: LOW QUALITY PROTEIN: putative olfactory receptor 10D4 [K04257]
127231444: olfactory receptor 8D4 [K04257]
127231445: LOW QUALITY PROTEIN: olfactory receptor 148-like [K04257]
127231448: olfactory receptor 148 [K04257]
127231451: putative olfactory receptor 10D4 [K04257]
127231467: olfactory receptor 10G9 [K04257]
127231482: LOW QUALITY PROTEIN: olfactory receptor 10G7-like [K04257]
127231487: olfactory receptor 10G9 [K04257]
127231489: olfactory receptor 10G6 [K04257]
127231529: olfactory receptor 145 [K04257]
127231530: olfactory receptor 145 [K04257]
127231533: olfactory receptor 145 [K04257]
127231534: LOW QUALITY PROTEIN: olfactory receptor 151-like [K04257]
127231535: olfactory receptor 8B12 [K04257]
127231536: olfactory receptor 151 [K04257]
127231537: olfactory receptor 8B12 [K04257]
127231538: olfactory receptor 145-like [K04257]
127231539: olfactory receptor 8B12-like [K04257]
127231540: olfactory receptor 147 [K04257]
127231541: olfactory receptor 8B4 [K04257]
127231552: olfactory receptor 8D1 [K04257]
127231560: olfactory receptor 147 [K04257]
127231561: olfactory receptor 8B3 [K04257]
127231563: olfactory receptor 8B3 [K04257]
127231564: olfactory receptor 8B3 [K04257]
127231565: olfactory receptor 145 [K04257]
127231566: olfactory receptor 8B3 [K04257]
127231567: olfactory receptor 147 [K04257]
127231569: olfactory receptor 8G1 [K04257]
127231570: LOW QUALITY PROTEIN: olfactory receptor 146-like [K04257]
127231571: olfactory receptor 145 [K04257]
127232009: olfactory receptor 6X1 [K04257]
127232546: putative olfactory receptor 2W6 [K04257]
127232547: olfactory receptor 2W1 [K04257]
127232563: LOW QUALITY PROTEIN: olfactory receptor 52A1-like [K04257]
127232969: olfactory receptor 1052 [K04257]
127232970: olfactory receptor 5V1-like [K04257]
127233005: olfactory receptor 5V1-like [K04257]
127233077: olfactory receptor 7G2-like [K04257]
127233459: olfactory receptor 7G1 [K04257]
127233467: olfactory receptor 7G2 [K04257]
127233476: olfactory receptor 7G2 [K04257]
127233485: olfactory receptor 7G2 [K04257]
127233493: olfactory receptor 7G1 [K04257]
127233501: olfactory receptor 24 [K04257]
127234152: putative olfactory receptor 2B8 [K04257]
127234168: putative olfactory receptor 1F12P [K04257]
127236098: olfactory receptor 6C4 [K04257]
127236099: olfactory receptor 6C75 [K04257]
127236187: LOW QUALITY PROTEIN: olfactory receptor 13A1-like [K04257]
127236192: LOW QUALITY PROTEIN: olfactory receptor 13A1-like [K04257]
127236207: olfactory receptor 6M1 [K04257]
127237203: olfactory receptor 2AE1 isoform X1 [K04257]
127237326: olfactory receptor 7A17-like [K04257]
127237346: olfactory receptor 10AC1-like [K04257]
127238168: olfactory receptor 5V1 [K04257]
127238233: olfactory receptor 2T2 [K04257]
127238234: olfactory receptor 2T1 [K04257]
127238235: olfactory receptor 2T6 [K04257]
127238477: LOW QUALITY PROTEIN: olfactory receptor 5V1-like [K04257]
127238479: olfactory receptor 10A7 [K04257]
127238480: LOW QUALITY PROTEIN: olfactory receptor 10A7-like [K04257]
127238481: olfactory receptor 10A7-like [K04257]
127238482: olfactory receptor 2A1/2A42 [K04257]
127238483: olfactory receptor 10A7-like [K04257]
127238583: olfactory receptor 49 [K04257]
127238591: olfactory receptor 49-like [K04257]
127238990: olfactory receptor 5 [K04257]
127238991: olfactory receptor 5 [K04257]
127238992: olfactory receptor 5 [K04257]
127238993: olfactory receptor 5 [K04257]
127239004: olfactory receptor 5 [K04257]
127239072: olfactory receptor 2B6 [K04257]
127239073: olfactory receptor 10C1 [K04257]
127239074: olfactory receptor 2G3 [K04257]
127239075: olfactory receptor 2H2-like [K04257]
127239076: olfactory receptor 2B11 [K04257]
127239077: olfactory receptor 2J3 [K04257]
127239078: olfactory receptor 10C1 [K04257]
127239108: olfactory receptor 2G3 [K04257]
127239111: olfactory receptor 2J3 [K04257]
Prkaca (127229872): cAMP-dependent protein kinase catalytic subunit alpha isoform X1 [K04345; EC 2.7.11.11]
Prkacb (127229917): cAMP-dependent protein kinase catalytic subunit beta isoform X1 [K04345; EC 2.7.11.11]
Arrb2 (127219017): beta-arrestin [K04439]
Arrb1 (127227950): beta-arrestin [K04439]
Camk2g (127214148): calcium/calmodulin-dependent protein kinase type II subunit gamma isoform X1 [K04515; EC 2.7.11.17]
Camk2d (127223054): calcium/calmodulin-dependent protein kinase type II subunit delta isoform X1 [K04515; EC 2.7.11.17]
Camk2b (127233865): calcium/calmodulin-dependent protein kinase type II subunit beta isoform X1 [K04515; EC 2.7.11.17]
Camk2a (127234052): calcium/calmodulin-dependent protein kinase type II subunit alpha isoform X1 [K04515; EC 2.7.11.17]
Gnb1 (127213531): guanine nucleotide-binding protein G(I)/G(S)/G(T) subunit beta-1 [K04536]
Gnal (127234079): guanine nucleotide-binding protein G(olf) subunit alpha isoform X1 [K04633]
Cnga2 (127217310): cyclic nucleotide gated channel alpha 2 [K04949]
Cnga3 (127236598): cyclic nucleotide gated channel alpha 3 [K04950]
Cnga4 (127227686): cyclic nucleotide gated channel alpha 4 [K04951]
127217074: cyclic nucleotide gated channel beta 1 [K04952]
Cngb1 (127234873): cyclic nucleotide gated channel beta 1 [K04952]
Slc8a1 (127214887): sodium/calcium exchanger 1 [K05849]
Slc8a3 (127230929): sodium/calcium exchanger 3 isoform X1 [K05849]
Slc8a2 (127238615): sodium/calcium exchanger 2 isoform X1 [K05849]
Prkg1 (127233462): cGMP-dependent protein kinase 1 isoform X1 [K07376; EC 2.7.11.12]
Adcy3 (127220046): adenylate cyclase type 3 [K08043; EC 4.6.1.1]
Gucy2d (127219079): retinal guanylyl cyclase 1 [K12321; EC 4.6.1.2]
127228932: guanylate cyclase D [K12321; EC 4.6.1.2]
Slc24a4 (127231081): solute carrier family 24 (sodium/potassium/calcium exchanger), member 4 [K13752]
Pde1a (127222365): dual specificity calcium/calmodulin-dependent 3',5'-cyclic nucleotide phosphodiesterase 1A isoform X1 [K13755; EC 3.1.4.17]
Pde1b (127226177): dual specificity calcium/calmodulin-dependent 3',5'-cyclic nucleotide phosphodiesterase 1B isoform X1 [K13755; EC 3.1.4.17]
Pde1c (127235638): dual specificity calcium/calmodulin-dependent 3',5'-cyclic nucleotide phosphodiesterase 1C isoform X1 [K13755; EC 3.1.4.17]
Rgs2 (127221235): regulator of G-protein signaling 2 [K18154]
Pde2a (127227990): cGMP-dependent 3',5'-cyclic phosphodiesterase isoform X1 [K18283; EC 3.1.4.17]
Prkg2 (127232334): cGMP-dependent protein kinase 2 [K19477; EC 2.7.11.12]
Ano2 (127212875): anoctamin-2 [K19497]
Ncald (127235433): neurocalcin delta [K19695]

This pathway is Olfactory transduction - Phodopus roborovskii (desert hamster).
KEGG pathway prob04740
